Organism: Porphyromonas gingivalis ATCC 33277. Proteins placed by automatic annotation (unreviewed entries).

Sub-pathway: CoA from (R)-pantothenate
Step 3 of 5: phosphopantothenoylcysteine decarboxylase (EC 4.1.1.36); phosphopantothenate--cysteine ligase (CTP) (EC 6.3.2.5). Genes: coaBC (PGN_1784, B2RLQ8)
  N-[(R)-4-phosphopantothenoyl]-L-cysteine + H(+) = (R)-4'-phosphopantetheine + CO2 [RHEA:16793]
  (R)-4'-phosphopantothenate + L-cysteine + CTP = N-[(R)-4-phosphopantothenoyl]-L-cysteine + CMP + diphosphate + H(+) [RHEA:19397]
Step 5 of 5: dephospho-CoA kinase (EC 2.7.1.24). Genes: coaE (PGN_1487, B2RKW1)
  3'-dephospho-CoA + ATP = ADP + CoA + H(+) [RHEA:18245]

Pathway: coenzyme A biosynthesis (cofactor biosynthesis) in Porphyromonas gingivalis ATCC 33277.
